Isoprenoid biosynthesis in Thalassospiraceae bacterium LMO-JJ14

Genome GCA_021555105.2 (Alphaproteobacteria); 11 of 18 orthologous groups present.

- GpsA, Glycerol-3-phosphate dehydrogenase (COG0240; EC 1.1.1.94): L2D14_02735 (WNK00351.1, 334 aa)
  (1) sn-glycerol 3-phosphate + NAD(+) = dihydroxyacetone phosphate + NADH + H(+). (2) sn-glycerol 3-phosphate + NADP(+) = dihydroxyacetone phosphate + NADPH + H(+)
- PksG, 3-hydroxy-3-methylglutaryl CoA synthase (COG3425; EC 2.3.3.10): L2D14_05625 (WNK00905.1, 490 aa)
  acetoacetyl-CoA + acetyl-CoA + H2O = (3S)-3-hydroxy-3-methylglutaryl-CoA + CoA + H(+)
- Idi, Isopentenyldiphosphate isomerase (COG1443; EC 5.3.3.2): L2D14_01360 (WNK00088.1, 290 aa)
  isopentenyl diphosphate = dimethylallyl diphosphate
- LldD, Isopentenyl-diphosphate delta-isomerase (COG1304; EC 5.3.3.2): L2D14_13225 (WNJ98827.1, 369 aa)
  isopentenyl diphosphate = dimethylallyl diphosphate
- Dxr, 1-deoxy-D-xylulose 5-phosphate reductoisomerase (COG0743; EC 1.1.1.267): L2D14_11520 (WNJ98497.1, 398 aa)
  2-C-methyl-D-erythritol 4-phosphate + NADP(+) = 1-deoxy-D-xylulose 5-phosphate + NADPH + H(+)
- IspA, Geranylgeranyl pyrophosphate synthase (COG0142; EC 2.5.1.10): L2D14_09485 (WNJ98114.1, 295 aa), L2D14_15485 (WNJ99260.1, 339 aa)
  isopentenyl diphosphate + (2E)-geranyl diphosphate = (2E,6E)-farnesyl diphosphate + diphosphate
- IspD, 2-C-methyl-D-erythritol 4-phosphate cytidylyltransferase (COG1211; EC 2.7.7.60): L2D14_12000 (WNJ98590.1, 393 aa)
  2-C-methyl-D-erythritol 4-phosphate + CTP + H(+) = 4-CDP-2-C-methyl-D-erythritol + diphosphate
- IspE, 4-diphosphocytidyl-2-C-methyl-D-erythritol 2-phosphate synthase (COG1947; EC 2.7.1.148): L2D14_04030 (WNK00596.1, 290 aa)
  4-CDP-2-C-methyl-D-erythritol + ATP = 4-CDP-2-C-methyl-D-erythritol 2-phosphate + ADP + H(+)
- IspF, 2-C-methyl-D-erythritol 2,4-cyclodiphosphate synthase (COG0245; EC 4.6.1.12): L2D14_12000 (WNJ98590.1, 393 aa)
  4-CDP-2-C-methyl-D-erythritol 2-phosphate = 2-C-methyl-D-erythritol 2,4-cyclic diphosphate + CMP
- IspG, 4-hydroxy-3-methylbut-2-enyl diphosphate synthase IspG/GcpE (COG0821; EC 1.17.7.1;EC 1.17.7.3): L2D14_17275 (WNJ99601.1, 416 aa)
  (2E)-4-hydroxy-3-methylbut-2-enyl diphosphate + 2 oxidized [2Fe-2S]-[ferredoxin] + H2O = 2-C-methyl-D-erythritol 2,4-cyclic diphosphate + 2 reduced [2Fe-2S]-[ferredoxin] + H(+); (2E)-4-hydroxy-3-methylbut-2-enyl diphosphate + oxidized [flavodoxin] + H2O + 2 H(+) = 2-C-methyl-D-erythritol 2,4-cyclic diphosphate + reduced [flavodoxin]
- IspH, 4-Hydroxy-3-methylbut-2-enyl diphosphate reductase IspH (COG0761; EC 1.17.7.4): L2D14_12985 (WNJ98779.1, 320 aa)
  (1) isopentenyl diphosphate + 2 oxidized [2Fe-2S]-[ferredoxin] + H2O = (2E)-4-hydroxy-3-methylbut-2-enyl diphosphate + 2 reduced [2Fe-2S]-[ferredoxin] + 2 H(+). (2) dimethylallyl diphosphate + 2 oxidized [2Fe-2S]-[ferredoxin] + H2O = (2E)-4-hydroxy-3-methylbut-2-enyl diphosphate + 2 reduced [2Fe-2S]-[ferredoxin] + 2 H(+)
Not found in this genome: GlpA (COG0578), DAK1 (COG2376), GldA (COG0371), HMG1 (COG1257), ERG12 (COG1577), ERG8 (COG3890), MVD1 (COG3407)
